Pathway: Benzoate degradation - Xanthomonas phaseoli
KEGG pathway xph00362
Organism: Xanthomonas phaseoli (Prokaryotes > Bacteria > other Gammaproteobacteria > Xanthomonas)
Projected from a reference pathway through KEGG orthologs, so not all of it need apply to this organism.
Class: Metabolism > Xenobiotics biodegradation and metabolism

Reactions:
* 2-Oxo-2,3-dihydrofuran-5-acetate => 3-Oxoadipate. 2-Oxo-2,3-dihydrofuran-5-acetate + H2O <=> 3-Oxoadipate (R02991, EC 3.1.1.24). Catalysed by 3-oxoadipate enol-lactonase: pcaD (XppCFBP6546_09970).
* 2-Hydroxy-2,4-pentadienoate => 4-Hydroxy-2-oxopentanoate. 2-Hydroxy-2,4-pentadienoate + H2O <=> 4-Hydroxy-2-oxopentanoate (R02601, EC 4.2.1.80). Catalysed by 2-keto-4-pentenoate hydratase: XppCFBP6546P_11120 (XppCFBP6546_11120).
* 3-Oxoadipyl-CoA => Succinyl-CoA + Acetyl-CoA. Succinyl-CoA + Acetyl-CoA <=> CoA + 3-Oxoadipyl-CoA (R00829, EC 2.3.1.16, 2.3.1.174). Catalysed by acetyl-CoA acyltransferase: XppCFBP6546P_02815 (XppCFBP6546_02815); 3-oxoadipyl-CoA thiolase: pcaF (XppCFBP6546_09990).
* 3,4-Dihydroxybenzoate => 3-Carboxy-cis,cis-muconate. 3,4-Dihydroxybenzoate + Oxygen <=> 3-Carboxy-cis,cis-muconate (R01631, EC 1.13.11.3). Catalysed by protocatechuate 3,4-dioxygenase, alpha subunit: pcaG (XppCFBP6546_09980); protocatechuate 3,4-dioxygenase, beta subunit: pcaH (XppCFBP6546_09985).
* 3-Carboxy-cis,cis-muconate => 2-Carboxy-2,5-dihydro-5-oxofuran-2-acetate. 2-Carboxy-2,5-dihydro-5-oxofuran-2-acetate <=> 3-Carboxy-cis,cis-muconate (R03307, EC 5.5.1.2). Catalysed by 3-carboxy-cis,cis-muconate cycloisomerase: XppCFBP6546P_09975 (XppCFBP6546_09975).
* 2-Carboxy-2,5-dihydro-5-oxofuran-2-acetate <=> 2-Oxo-2,3-dihydrofuran-5-acetate. 2-Carboxy-2,5-dihydro-5-oxofuran-2-acetate <=> 2-Oxo-2,3-dihydrofuran-5-acetate + CO2 (R03470, EC 4.1.1.44). Catalysed by 4-carboxymuconolactone decarboxylase: pcaC (XppCFBP6546_09965).
* Parapyruvate => Pyruvate. Parapyruvate <=> 2 Pyruvate (R00008, EC 4.1.3.17). Catalysed by 4-hydroxy-4-methyl-2-oxoglutarate aldolase: XppCFBP6546P_13630 (XppCFBP6546_13630).
* 4-Hydroxybenzoate <=> 3,4-Dihydroxybenzoate. 4-Hydroxybenzoate + Oxygen + NADPH + H+ <=> 3,4-Dihydroxybenzoate + NADP+ + H2O (R01298, EC 1.14.13.2). Catalysed by p-hydroxybenzoate 3-monooxygenase: pobA (XppCFBP6546_10040).
* 3-Hydroxypimeloyl-CoA => 3-Oxopimeloyl-CoA. 3-Hydroxypimeloyl-CoA + NAD+ <=> 3-Oxopimeloyl-CoA + NADH + H+ (R05305, EC 1.1.1.35). Catalysed by 3-hydroxyacyl-CoA dehydrogenase / enoyl-CoA hydratase / 3-hydroxybutyryl-CoA epimerase: XppCFBP6546P_04845 (XppCFBP6546_04845); 3-hydroxyacyl-CoA dehydrogenase: XppCFBP6546P_02810 (XppCFBP6546_02810).
* 3-Oxopimeloyl-CoA => Glutaryl-CoA. 3-Oxopimeloyl-CoA + CoA <=> Glutaryl-CoA + Acetyl-CoA (R05586, EC 2.3.1.16). Catalysed by acetyl-CoA acyltransferase: XppCFBP6546P_02815.
* Glutaryl-CoA => Crotonoyl-CoA. Glutaryl-CoA + Electron-transferring flavoprotein <=> Crotonoyl-CoA + Reduced electron-transferring flavoprotein + CO2 (R02488, EC 1.3.8.6). Catalysed by glutaryl-CoA dehydrogenase: XppCFBP6546P_03975 (XppCFBP6546_03975).
* Crotonoyl-CoA => (S)-3-Hydroxybutanoyl-CoA. (S)-3-Hydroxybutanoyl-CoA <=> Crotonoyl-CoA + H2O (R03026, EC 4.2.1.17). Catalysed by 3-hydroxyacyl-CoA dehydrogenase / enoyl-CoA hydratase / 3-hydroxybutyryl-CoA epimerase: XppCFBP6546P_04845.
* Acetoacetyl-CoA => Acetyl-CoA. 2 Acetyl-CoA <=> CoA + Acetoacetyl-CoA (R00238, EC 2.3.1.16, 2.3.1.9). Catalysed by acetyl-CoA C-acetyltransferase: XppCFBP6546P_04680 (XppCFBP6546_04680), XppCFBP6546P_10865 (XppCFBP6546_10865); acetyl-CoA acyltransferase: XppCFBP6546P_02815.
* (1E)-4-Oxobut-1-ene-1,2,4-tricarboxylate => 4-Carboxy-4-hydroxy-2-oxoadipate. 4-Carboxy-4-hydroxy-2-oxoadipate <=> (1E)-4-Oxobut-1-ene-1,2,4-tricarboxylate + H2O (R04478, EC 4.2.1.83). Catalysed by 4-oxalmesaconate hydratase: XppCFBP6546P_13615 (XppCFBP6546_13615).
* 4-Carboxy-4-hydroxy-2-oxoadipate <=> Oxaloacetate + Pyruvate (R00350, EC 4.1.3.17). Catalysed by 4-hydroxy-4-methyl-2-oxoglutarate aldolase: XppCFBP6546P_13630.
* (1E)-4-Oxobut-1-ene-1,2,4-tricarboxylate <=> (1E,3E)-4-Hydroxybuta-1,3-diene-1,2,4-tricarboxylate (R07839, EC 5.3.2.8). Catalysed by 4-oxalomesaconate tautomerase: XppCFBP6546P_13625 (XppCFBP6546_13625).

Compounds on the reference map, across all species:
Pyruvate; Acetyl-CoA; Oxaloacetate; Acetaldehyde; Catechol; Succinyl-CoA; Phenol; 4-Hydroxybenzoate; Benzoate; 2,3-Dihydroxybenzoate; 3,4-Dihydroxybenzoate; Acetoacetyl-CoA; Benzoyl-CoA; Glutaryl-CoA; Hydroquinone; 3-Hydroxybenzoate; 2-Hydroxy-2,4-pentadienoate; 2,5-Dihydroxybenzoate; 2-Hydroxymuconate semialdehyde; 3-Oxoadipate; Crotonoyl-CoA; Pimeloyl-CoA; (S)-3-Hydroxybutanoyl-CoA; 3-Carboxy-cis,cis-muconate; 2-Carboxy-2,5-dihydro-5-oxofuran-2-acetate; Benzene; Resorcinol; 2-Maleylacetate; 3-Oxoadipyl-CoA; Glutaconyl-1-CoA; cis,cis-Muconate; 2-Hydroxymuconate; 4-Methoxybenzoate; Benzene-1,2,4-triol; 4-Hydroxybenzoyl-CoA; gamma-Oxalocrotonate; 2-Oxo-2,3-dihydrofuran-5-acetate; 4-Hydroxy-2-oxopentanoate; 2-Pyrone-4,6-dicarboxylate; 3-Hydroxy-cis,cis-muconate; 4-Oxocyclohexanecarboxylate; cis-1,2-Dihydrobenzene-1,2-diol; 4-Carboxy-4-hydroxy-2-oxoadipate; (1E,3E)-4-Hydroxybuta-1,3-diene-1,2,4-tricarboxylate; trans-4-Hydroxycyclohexanecarboxylate; (1E)-4-Oxobut-1-ene-1,2,4-tricarboxylate; 3-Carboxy-2-hydroxymuconate semialdehyde; 4-Carboxy-2-hydroxymuconate semialdehyde; 3-Carboxy-2,5-dihydro-5-oxofuran-2-acetate; 2-Hydroxy-2-hydropyrone-4,6-dicarboxylate; Parapyruvate; 4-Methylene-2-oxoglutarate; (1R,6S)-1,6-Dihydroxycyclohexa-2,4-diene-1-carboxylate; Cyclohexa-1,5-diene-1-carbonyl-CoA; 2-Aminobenzenesulfonate; 3-Sulfocatechol; 3-Hydroxypimeloyl-CoA; 3-Oxopimeloyl-CoA; 6-Carboxyhex-2-enoyl-CoA; 6-Hydroxycyclohex-1-ene-1-carbonyl-CoA; Cyclohexa-2,5-diene-1-carbonyl-CoA; Cyclohexa-1,4-diene-1-carbonyl-CoA; Cyclohex-1-ene-1-carbonyl-CoA; 2-Hydroxycyclohexane-1-carbonyl-CoA; 2-Oxocyclohexane-1-carbonyl-CoA; 6-Oxocyclohex-1-ene-1-carbonyl-CoA; Cyclohexane-1-carboxylate; Cyclohexane-1-carbonyl-CoA; 5-Carboxy-2-pentenoyl-CoA; (S)-5-Oxo-2,5-dihydrofuran-2-acetate; 3,4-Didehydroadipyl-CoA; 3,4-Didehydroadipyl-CoA semialdehyde; 2,3-Epoxy-2,3-dihydrobenzoyl-CoA; 2,6-Dihydroxybenzoate; cis-4-Hydroxycyclohexane-1-carboxylate; 4-Oxocyclohex-2-ene-1-carboxylate; 4-Oxocyclohex-2,5-dienecarboxylate

Related pathways:
* Glycolysis / Gluconeogenesis; Citrate cycle (TCA cycle); Tyrosine metabolism; Phenylalanine metabolism; Chlorocyclohexane and chlorobenzene degradation; Aminobenzoate degradation; Folate biosynthesis
